EMBL GEMs Spirosoma radiotolerans DG5A: Methionine Metabolism
Organism: Spirosoma radiotolerans DG5A
20 reactions and 18 genes.
The model file names no subsystems; reactions are grouped by the subsystem or pathway that their identifiers have in BiGG, VMH, KEGG or MetaCyc, so a group may be only a fragment of its pathway.

- S-Adenosyl-L-homocysteine + H2O <=> Adenosine + L-Homocysteine in the cytosol. Adenosylhomocysteinase (EC 3.3.1.1), encoded by WP_046577310.1.
- L-Homocysteine + L-Serine => L-Cystathionine + H2O in the cytosol. Cystathionine beta synthase (EC 4.2.1.22), encoded by WP_046577763.1.
- L-Cystathionine + H2O => 2-Oxobutanoate + L-Cysteine + Ammonium in the cytosol. Cystathionine g lyase (EC 4.4.1.1), encoded by WP_046575552.1 or WP_046578509.1.
- L-Cysteine + O Acetyl L homoserine => Acetate + L-Cystathionine + H+ in the cytosol. Metb1 (EC 2.5.1.48), encoded by WP_046578509.1.
- L-Cystathionine + H2O => L-Homocysteine + Ammonium + Pyruvate in the cytosol. Cystathionine b-lyase (EC 4.4.1.8), encoded by WP_046574380.1.
- 5-Methyltetrahydrofolate + L-Homocysteine => H+ + L-Methionine + 5,6,7,8-Tetrahydrofolate in the cytosol. Methionine synthase (EC 2.1.1.13), encoded by WP_046375548.1 or WP_046573582.1.
- ATP + H2O + L-Methionine => S-Adenosyl-L-methionine + Phosphate + Diphosphate in the cytosol. Methionine adenosyltransferase (EC 2.5.1.6), encoded by WP_046376064.1.
- H2O + L-Methionine => 2-Oxobutanoate + Ammonium + Methanethiol in the cytosol. Methionine g lyase (EC 4.4.1.11), encoded by WP_046573840.1.
- Hydrogen peroxide + L-Methionine => H2O + L-Methionine Sulfoxide in the cytosol. Methionine oxidation (spontaneous), spontaneous (no gene).
- L-Methionine Sulfoxide + Reduced thioredoxin => H2O + L-Methionine + Oxidized thioredoxin in the cytosol. L-methionine-S-oxide reductase (EC 1.8.4.14), encoded by WP_046578252.1.
- Hydrogen peroxide + L-Methionine => H2O + L-methionine-R-sulfoxide in the cytosol. Methionine oxidation 2 (spontaneous), spontaneous (no gene).
- L-methionine-R-sulfoxide + Reduced thioredoxin => H2O + L-Methionine + Oxidized thioredoxin in the cytosol. L-methionine-R-sulfoxide reductase (EC 1.8.4.14), encoded by WP_046578252.1 or WP_046578475.1 or (WP_046376147.1 and WP_046573405.1) or (WP_046376147.1 and WP_046574930.1) or (WP_046376147.1 and WP_046578475.1) or (WP_046573405.1 and WP_046576618.1) or (WP_046576618.1 and WP_046578475.1).
- 5-Methyltetrahydrofolate + L-Homocysteine => L-Methionine + 5,6,7,8-Tetrahydrofolate in the cytosol. METS (EC 2.1.1.13), encoded by WP_046375548.1 or WP_046573582.1.
- L-Cysteine + O-Succinyl-L-homoserine => L-Cystathionine + H+ + Succinate in the cytosol. O-succinylhomoserine lyase (L-cysteine) (EC 2.5.1.48), encoded by WP_046575552.1 or WP_046578509.1 or (WP_046573840.1 and WP_046578509.1).
- S-Adenosyl-L-homocysteine + H2O => Adenine + S-Ribosyl-L-homocysteine in the cytosol. S-adenosylhomocysteine nucleosidase (EC 3.2.2.9), encoded by WP_046579048.1.
- Acetyl-CoA + L-Homoserine <=> Coenzyme A + O Acetyl L homoserine in the cytosol. Homoserine O trans acetylase (EC 2.3.1.31), encoded by WP_046375864.1 or WP_046375865.1.
- Hydrogen sulfide + O Acetyl L homoserine => Acetate + H+ + L-Homocysteine in the cytosol. O acetylhomoserine  thiol  lyase (EC 2.5.1.49), encoded by WP_046375864.1 or WP_046578509.1.
- L-Homoserine + Succinyl-CoA => Coenzyme A + O-Succinyl-L-homoserine in the cytosol. Homoserine O-succinyltransferase (EC 2.3.1.46), no gene assigned.
- Hydrogen sulfide + O-Succinyl-L-homoserine => H+ + L-Homocysteine + Succinate in the cytosol. O-succinylhomoserine lyase (H2S) (EC 2.5.1.48), encoded by WP_046375864.1 or WP_046575552.1 or WP_046578509.1.
- H2O + O-Succinyl-L-homoserine => 2-Oxobutanoate + H+ + Ammonium + Succinate in the cytosol. O succinylhomoserine lyase  elimination   reversible (EC 4.2.99.9), encoded by WP_046575552.1 or WP_046578509.1 or (WP_046573840.1 and WP_046578509.1).